Cell wall organisation > pectin > rhamnogalacturonan II
Triticum dicoccoides, MapMan bin assignment (PLAZA 5.0)

Identifier: 21.3.3
Parent bin: Cell wall organisation > pectin
Child terms with annotated genes: Cell wall organisation > pectin > rhamnogalacturonan II > biosynthesis (9)

Cell wall organisation > pectin > rhamnogalacturonan II > biosynthesis (9):
TRIDC1AG036450, LOC119353213, TRIDC1AG057860, TRIDC1BG066660, TRIDC1BG041490, TRIDC2AG000690, TRIDC6AG017720, TRIDC6BG023510, LOC119362339
